(R)-pantothenate biosynthesis in Taibaiella soli

Class: Cofactor biosynthesis. Proteins placed by automatic annotation (unreviewed entries).

Sub-pathway: (R)-pantoate from 3-methyl-2-oxobutanoate
Step 1 of 2: 3-methyl-2-oxobutanoate hydroxymethyltransferase (EC 2.1.2.11). Genes: panB (DN068_16845, A0A2W2BVA2)
  (6R)-5,10-methylene-5,6,7,8-tetrahydrofolate + 3-methyl-2-oxobutanoate + H2O = 2-dehydropantoate + (6S)-5,6,7,8-tetrahydrofolate [RHEA:11824]

Sub-pathway: beta-alanine from L-aspartate
Step 1 of 1: aspartate 1-decarboxylase (EC 4.1.1.11). Genes: panD (DN068_08645, A0A2W2AYZ0)
  L-aspartate + H(+) = beta-alanine + CO2 [RHEA:19497]

Sub-pathway: (R)-pantothenate from (R)-pantoate and beta-alanine
Step 1 of 1: pantoate--beta-alanine ligase (AMP-forming) (EC 6.3.2.1). Genes: panC (DN068_15385, A0A2W2BEK5)
  (R)-pantoate + beta-alanine + ATP = (R)-pantothenate + AMP + diphosphate + H(+) [RHEA:10912]
